Path2Models BMID000000142260: Tetracycline biosynthesis
Organism: Candidatus Nitrosopumilus koreensis AR1
1 reaction and 1 gene.
The model assigns no subsystems; reactions are grouped by the KEGG pathway of their KEGG reaction, so a group may be only a fragment of its pathway. Arrows are two-way because the pipeline did not curate directions.

reaction | equation | compartment | EC | gene rule | PMID
Acetyl-CoA:carbon-dioxide ligase (ADP-forming) | H(+) + malonyl-CoA(5-) + ADP + phosphate <=> acetyl-CoA(4-) + ATP + bicarbonate | intracellular | 6.4.1.2 | NKOR_RS01225 | -